One subsystem of KBase model GCF_001412575.1, a genome-scale metabolic model of Limnohabitans sp. 103DPR2: 8 reactions and 10 genes.
The model file names no subsystems; reactions are grouped by the subsystem or pathway that their identifiers have in BiGG, VMH, KEGG or MetaCyc, so a group may be only a fragment of its pathway.

- H2O + Acetyl-CoA + 3-Methyl-2-oxobutanoate → CoA + H+ + 2-Isopropylmalate in the cytosol. acetyl-CoA:3-methyl-2-oxobutanoate C-acetyltransferase (thioester-hydrolysing, carboxymethyl-forming) (EC 2.3.3.13, 4.1.3.12), encoded by L103DPR2_RS07800.
- 2-Isopropylmalate ⇌ H2O + 2-Isopropylmaleate in the cytosol. 2-Isopropylmalate hydro-lyase (EC 4.2.1.33), encoded by (L103DPR2_RS13465 and L103DPR2_RS11980) or (L103DPR2_RS09820 and L103DPR2_RS13470 and L103DPR2_RS11975 and L103DPR2_RS00595) or (L103DPR2_RS13470 and L103DPR2_RS00595 and L103DPR2_RS11975 and L103DPR2_RS09820 and L103DPR2_RS13465 and L103DPR2_RS11980).
- 3-Isopropylmalate ⇌ H2O + 2-Isopropylmaleate in the cytosol. 3-Isopropylmalate hydro-lyase (EC 4.2.1.33), encoded by (L103DPR2_RS13465 and L103DPR2_RS11980) or (L103DPR2_RS09820 and L103DPR2_RS13470 and L103DPR2_RS11975 and L103DPR2_RS00595) or (L103DPR2_RS13470 and L103DPR2_RS00595 and L103DPR2_RS11975 and L103DPR2_RS09820 and L103DPR2_RS13465 and L103DPR2_RS11980).
- 2-Aceto-2-hydroxybutanoate ⇌ (R)-3-Hydroxy-3-methyl-2-oxopentanoate in the cytosol. (S)-2-Aceto-2-hydroxybutanoate:NADP+ oxidoreductase (isomerizing) (EC 1.1.1.86, 5.4.99.3), encoded by L103DPR2_RS07790.
- NADP + 2,3-Dihydroxy-3-methylvalerate ⇌ NADPH + H+ + (R)-3-Hydroxy-3-methyl-2-oxopentanoate in the cytosol. (R)-2,3-Dihydroxy-3-methylpentanoate:NADP+ oxidoreductase (isomerizing) (EC 1.1.1.86), encoded by L103DPR2_RS07790.
- NAD + 3-Isopropylmalate ⇌ NADH + H+ + 2-isopropyl-3-oxosuccinate in the cytosol. 3-Isopropylmalate:NAD+ oxidoreductase (EC 1.1.1.85), encoded by L103DPR2_RS11985.
- 2,3-Dihydroxy-3-methylvalerate → H2O + 3MOP in the cytosol. (R)-2,3-Dihydroxy-3-methylpentanoate hydro-lyase (EC 4.2.1.9), encoded by L103DPR2_RS10525.
- NADP + 2,3-Dihydroxy-isovalerate ⇌ NADPH + H+ + 2-Oxo-3-hydroxyisovalerate in the cytosol. (R)-2,3-Dihydroxy-3-methylbutanoate:NADP+ oxidoreductase (isomerizing) (EC 1.1.1.86), encoded by L103DPR2_RS07790.

Genes: L103DPR2_RS07800, L103DPR2_RS07790, L103DPR2_RS13465, L103DPR2_RS11980, L103DPR2_RS09820, L103DPR2_RS13470, L103DPR2_RS11975, L103DPR2_RS00595, L103DPR2_RS11985, L103DPR2_RS10525

Subsystem: Valine, leucine and isoleucine biosynthesis